Organism: Sphingobium psychrophilum. Proteins placed by automatic annotation (unreviewed entries).

Sub-pathway: iminoaspartate from L-aspartate (oxidase route)
Step 1 of 1: L-aspartate oxidase (EC 1.4.3.16). Genes: nadB (HHL08_06200, A0A7X9ZR99)
  L-aspartate + O2 = iminosuccinate + H2O2 [RHEA:25876]

Sub-pathway: quinolinate from iminoaspartate
Step 1 of 1: quinolinate synthase (EC 2.5.1.72). Genes: nadA (HHL08_05825, A0A7X9ZR75)
  iminosuccinate + dihydroxyacetone phosphate = quinolinate + phosphate + 2 H2O + H(+) [RHEA:25888]

Sub-pathway: nicotinate D-ribonucleotide from quinolinate
Step 1 of 1: nicotinate-nucleotide diphosphorylase (carboxylating) (EC 2.4.2.19). Genes: nadC (HHL08_05820, A0A7X9ZRM9)
  nicotinate beta-D-ribonucleotide + CO2 + diphosphate = quinolinate + 5-phospho-alpha-D-ribose 1-diphosphate + 2 H(+) [RHEA:12733]

Sub-pathway: deamido-NAD(+) from nicotinate D-ribonucleotide
Step 1 of 1: nicotinate-nucleotide adenylyltransferase (EC 2.7.7.18). Genes: nadD (HHL08_12910, A0A7X9ZSH8)
  nicotinate beta-D-ribonucleotide + ATP + H(+) = deamido-NAD(+) + diphosphate [RHEA:22860]

Sub-pathway: NAD(+) from deamido-NAD(+) (L-Gln route)
Step 1 of 1: NAD(+) synthase (glutamine-hydrolyzing) (EC 6.3.5.1). Genes: nadE (HHL08_10010, A0A7X9ZTP5)
  deamido-NAD(+) + L-glutamine + ATP + H2O = L-glutamate + AMP + diphosphate + NAD(+) + H(+) [RHEA:24384]

Pathway: NAD(+) biosynthesis (cofactor biosynthesis) in Sphingobium psychrophilum.
